Pinene, camphor and geraniol degradation - Streptomyces inhibens
KEGG pathway sine00907
Organism: Streptomyces inhibens (Prokaryotes > Bacteria > Actinomycetota > Streptomyces)
The steps and any description are KEGG's general ones. This genome's genes are matched to them by orthology.
Class: Metabolism > Metabolism of terpenoids and polyketides

[Reactions]
  3-Hydroxy-3-(4-methylpent-3-en-1-yl)glutaryl-CoA => 7-Methyl-3-oxo-6-octenoyl-CoA. 3-Hydroxy-3-(4-methylpent-3-en-1-yl)glutaryl-CoA <=> 7-Methyl-3-oxo-6-octenoyl-CoA + Acetate (R08090, EC 4.1.3.4). Catalysed by hydroxymethylglutaryl-CoA lyase: KI385_17215.
  7-Methyl-3-oxo-6-octenoyl-CoA => 5-Methylhex-4-enoyl-CoA. 7-Methyl-3-oxo-6-octenoyl-CoA + CoA <=> 5-Methylhex-4-enoyl-CoA + Acetyl-CoA (R08091, EC 2.3.1.16). Catalysed by acetyl-CoA acyltransferase: KI385_05760, KI385_14620, KI385_14725, KI385_33935.
  (2E)-5-Methylhexa-2,4-dienoyl-CoA => 3-Hydroxy-5-methylhex-4-enoyl-CoA. (2E)-5-Methylhexa-2,4-dienoyl-CoA + H2O <=> 3-Hydroxy-5-methylhex-4-enoyl-CoA (R08093, EC 4.2.1.17). Catalysed by enoyl-CoA hydratase: KI385_30885; 3-hydroxyacyl-CoA dehydrogenase / enoyl-CoA hydratase / 3-hydroxybutyryl-CoA epimerase: KI385_36560.
  3-Hydroxy-5-methylhex-4-enoyl-CoA => 5-Methyl-3-oxo-4-hexenoyl-CoA. 3-Hydroxy-5-methylhex-4-enoyl-CoA + NAD+ <=> 5-Methyl-3-oxo-4-hexenoyl-CoA + NADH + H+ (R08094, EC 1.1.1.35). Catalysed by 3-hydroxyacyl-CoA dehydrogenase / enoyl-CoA hydratase / 3-hydroxybutyryl-CoA epimerase: KI385_36560.
  5-Methyl-3-oxo-4-hexenoyl-CoA => 3-Methylcrotonyl-CoA. 5-Methyl-3-oxo-4-hexenoyl-CoA + CoA <=> 3-Methylcrotonyl-CoA + Acetyl-CoA (R08095, EC 2.3.1.16). Catalysed by acetyl-CoA acyltransferase: KI385_05760, KI385_14620, KI385_14725, KI385_33935.
  cis-2-Methyl-5-isopropylhexa-2,5-dienoyl-CoA => 3-Hydroxy-2,6-dimethyl-5-methylene-heptanoyl-CoA. cis-2-Methyl-5-isopropylhexa-2,5-dienoyl-CoA + H2O <=> 3-Hydroxy-2,6-dimethyl-5-methylene-heptanoyl-CoA (R06411, EC 4.2.1.17). Catalysed by enoyl-CoA hydratase: KI385_30885; 3-hydroxyacyl-CoA dehydrogenase / enoyl-CoA hydratase / 3-hydroxybutyryl-CoA epimerase: KI385_36560.
  trans-2-Methyl-5-isopropylhexa-2,5-dienoyl-CoA => 3-Hydroxy-2,6-dimethyl-5-methylene-heptanoyl-CoA. trans-2-Methyl-5-isopropylhexa-2,5-dienoyl-CoA + H2O <=> 3-Hydroxy-2,6-dimethyl-5-methylene-heptanoyl-CoA (R06412, EC 4.2.1.17). Catalysed by enoyl-CoA hydratase: KI385_30885; 3-hydroxyacyl-CoA dehydrogenase / enoyl-CoA hydratase / 3-hydroxybutyryl-CoA epimerase: KI385_36560.
